Organism: Thermococcus sibiricus MM 739. Proteins placed by automatic annotation (unreviewed entries).

Member: ribonucleoside-diphosphate reductase (EC 1.17.4.1). Genes: TSIB_1142 (C6A3K1)
  a 2'-deoxyribonucleoside 5'-diphosphate + [thioredoxin]-disulfide + H2O = a ribonucleoside 5'-diphosphate + [thioredoxin]-dithiol [RHEA:23252]

Pathway: DNA replication (genetic information processing) in Thermococcus sibiricus MM 739.
